FAD biosynthesis in Roseateles toxinivorans

Class: Cofactor biosynthesis. Proteins placed by automatic annotation (unreviewed entries).

Sub-pathway: FAD from FMN
Step 1 of 1: FAD synthase (EC 2.7.7.2); riboflavin kinase (EC 2.7.1.26). Genes: DES47_10144 (A0A4V3CTS9)
  FMN + ATP + H(+) = FAD + diphosphate [RHEA:17237]
  riboflavin + ATP = FMN + ADP + H(+) [RHEA:14357]
